Leukotriene B4 biosynthesis in Bos indicus

Class: Lipid metabolism. Proteins placed by automatic annotation (unreviewed entries).

Member: leukotriene-A4 hydrolase (EC 3.3.2.6). Genes: LTA4H (A0A6P5BTW0)
  leukotriene A4 + H2O = leukotriene B4 [RHEA:22324]
